Pathway: Novobiocin biosynthesis - Mycolicibacterium fortuitum
KEGG pathway mft00401
Organism: Mycolicibacterium fortuitum (Prokaryotes > Bacteria > Actinomycetota > Mycolicibacterium)
Derived from the reference map by orthology, which does not show that the pathway is active here.
Class: Metabolism > Biosynthesis of other secondary metabolites

Reactions
  L-Tyrosine <=> 3-(4-Hydroxyphenyl)pyruvate. L-Tyrosine + 2-Oxoglutarate <=> 3-(4-Hydroxyphenyl)pyruvate + L-Glutamate (R00734, EC 2.6.1.9). Catalysed by histidinol-phosphate aminotransferase: XA26_14890, XA26_30310, XA26_37770, XA26_57360.
  Prephenate => 3-(4-Hydroxyphenyl)pyruvate. Prephenate + NAD+ <=> 3-(4-Hydroxyphenyl)pyruvate + CO2 + NADH + H+ (R01728, EC 1.3.1.12). Catalysed by prephenate dehydrogenase: XA26_57130.
